L-threonine biosynthesis in Vagococcus silagei

Class: Amino-acid biosynthesis. Proteins placed by automatic annotation (unreviewed entries).

Sub-pathway: L-threonine from L-aspartate
Step 1 of 5: aspartate kinase (EC 2.7.2.4). Genes: ESZ54_00095 (A0A4S3B569)
  L-aspartate + ATP = 4-phospho-L-aspartate + ADP [RHEA:23776]
Step 2 of 5: aspartate-semialdehyde dehydrogenase (EC 1.2.1.11). Genes: asd (ESZ54_00100, A0A4S3B5T8)
  L-aspartate 4-semialdehyde + phosphate + NADP(+) = 4-phospho-L-aspartate + NADPH + H(+) [RHEA:24284]
Step 3 of 5: homoserine dehydrogenase (EC 1.1.1.3). Genes: ESZ54_00090 (A0A4S3B826)
  L-homoserine + NADP(+) = L-aspartate 4-semialdehyde + NADPH + H(+) [RHEA:15761]
Step 4 of 5: homoserine kinase (EC 2.7.1.39). Genes: thrB (ESZ54_00080, A0A4S3B6J4)
  L-homoserine + ATP = O-phospho-L-homoserine + ADP + H(+) [RHEA:13985]
